Peptidoglycan biosynthesis in Actinomycetospora succinea

Class: Cell wall biogenesis. Proteins placed by automatic annotation (unreviewed entries).

Member: D-alanine--D-alanine ligase (EC 6.3.2.4). Genes: ddl (EV188_101769, A0A4R6VSC5)
  2 D-alanine + ATP = D-alanyl-D-alanine + ADP + phosphate + H(+) [RHEA:11224]
Member: UDP-N-acetylmuramate dehydrogenase (EC 1.3.1.98). Genes: murB (EV188_115117, A0A4R6UMT3)
  UDP-N-acetyl-alpha-D-muramate + NADP(+) = UDP-N-acetyl-3-O-(1-carboxyvinyl)-alpha-D-glucosamine + NADPH + H(+) [RHEA:12248]
Member: UDP-N-acetylmuramoyl-L-alanine--D-glutamate ligase (EC 6.3.2.9). Genes: murD (EV188_10581, A0A4R6V5D0)
  UDP-N-acetyl-alpha-D-muramoyl-L-alanine + D-glutamate + ATP = UDP-N-acetyl-alpha-D-muramoyl-L-alanyl-D-glutamate + ADP + phosphate + H(+) [RHEA:16429]
Member: UDP-N-acetylglucosamine 1-carboxyvinyltransferase (EC 2.5.1.7). Genes: murA (EV188_101514, A0A4R6VRS0)
  phosphoenolpyruvate + UDP-N-acetyl-alpha-D-glucosamine = UDP-N-acetyl-3-O-(1-carboxyvinyl)-alpha-D-glucosamine + phosphate [RHEA:18681]
Member: UDP-N-acetylmuramate--L-alanine ligase (EC 6.3.2.8). Genes: murC (EV188_10578, A0A4R6V8N7)
  UDP-N-acetyl-alpha-D-muramate + L-alanine + ATP = UDP-N-acetyl-alpha-D-muramoyl-L-alanine + ADP + phosphate + H(+) [RHEA:23372]
Member: UDP-N-acetylmuramoyl-L-alanyl-D-glutamate--2,6-diaminopimelate ligase (EC 6.3.2.13). Genes: murE (EV188_10584, A0A4R6V9W7)
  UDP-N-acetyl-alpha-D-muramoyl-L-alanyl-D-glutamate + meso-2,6-diaminopimelate + ATP = UDP-N-acetyl-alpha-D-muramoyl-L-alanyl-gamma-D-glutamyl-meso-2,6-diaminopimelate + ADP + phosphate + H(+) [RHEA:23676]
Member: UDP-N-acetylmuramoyl-tripeptide--D-alanyl-D-alanine ligase (EC 6.3.2.10). Genes: murF (EV188_10583, A0A4R6VF00)
  D-alanyl-D-alanine + UDP-N-acetyl-alpha-D-muramoyl-L-alanyl-gamma-D-glutamyl-meso-2,6-diaminopimelate + ATP = UDP-N-acetyl-alpha-D-muramoyl-L-alanyl-gamma-D-glutamyl-meso-2,6-diaminopimeloyl-D-alanyl-D-alanine + ADP + phosphate + H(+) [RHEA:28374]
Member: phospho-N-acetylmuramoyl-pentapeptide-transferase (EC 2.7.8.13). Genes: mraY (EV188_10582, A0A4R6V900)
  UDP-N-acetyl-alpha-D-muramoyl-L-alanyl-gamma-D-glutamyl-meso-2,6-diaminopimeloyl-D-alanyl-D-alanine + di-trans,octa-cis-undecaprenyl phosphate = di-trans,octa-cis-undecaprenyl diphospho-N-acetyl-alpha-D-muramoyl-L-alanyl-D-glutamyl-meso-2,6-diaminopimeloyl-D-alanyl-D-alanine + UMP [RHEA:28386]
Member: undecaprenyldiphospho-muramoylpentapeptide beta-N-acetylglucosaminyltransferase (EC 2.4.1.227). Genes: murG (EV188_10579, A0A4R6V5Y8)
  di-trans,octa-cis-undecaprenyl diphospho-N-acetyl-alpha-D-muramoyl-L-alanyl-D-glutamyl-meso-2,6-diaminopimeloyl-D-alanyl-D-alanine + UDP-N-acetyl-alpha-D-glucosamine = di-trans,octa-cis-undecaprenyl diphospho-[N-acetyl-alpha-D-glucosaminyl-(1->4)]-N-acetyl-alpha-D-muramoyl-L-alanyl-D-glutamyl-meso-2,6-diaminopimeloyl-D-alanyl-D-alanine + UDP + H(+) [RHEA:31227]
Other members. Genes: EV188_115115 (A0A4R6UIU8), EV188_115116 (A0A4R6UJP6), EV188_11170 (A0A4R6UP09), EV188_10926 (A0A4R6UTY5), EV188_102704 (A0A4R6VIG1), EV188_101151 (A0A4R6VLW9), EV188_101338 (A0A4R6VMR5), EV188_101673 (A0A4R6VQ05), EV188_101373 (A0A4R6VRE2), EV188_104142 (A0A4V3D9R3)
